CLDN20: predicted functional interactions
Reactome functional interaction network. Organism: Homo sapiens.

- CLDN20 has a predicted functional interaction (classifier score) with CLDN12 (0.90), CLDN17 (0.93).